A KEGG organism pathway
Organism: Talaromyces rugulosus (Eukaryotes > Fungi > Ascomycetes > Eurotiomycetes)
Derived from the reference map by orthology, which does not show that the pathway is active here.

## Reaction sequence 1
1. L-Glutamine => Carbamoyl phosphate. 2 ATP + L-Glutamine + HCO3- + H2O <=> 2 ADP + Orthophosphate + L-Glutamate + Carbamoyl phosphate (R00575, EC 6.3.5.5). Catalysed by carbamoyl-phosphate synthase large subunit: TRUGW13939_01099; carbamoyl-phosphate synthase small subunit: TRUGW13939_08039; carbamoyl-phosphate synthase / aspartate carbamoyltransferase: TRUGW13939_00157.
2. Carbamoyl phosphate => N-Carbamoyl-L-aspartate. Carbamoyl phosphate + L-Aspartate <=> Orthophosphate + N-Carbamoyl-L-aspartate (R01397, EC 2.1.3.2). Catalysed by carbamoyl-phosphate synthase / aspartate carbamoyltransferase: TRUGW13939_00157.
3. N-Carbamoyl-L-aspartate <=> (S)-Dihydroorotate. (S)-Dihydroorotate + H2O <=> N-Carbamoyl-L-aspartate (R01993, EC 3.5.2.3). Catalysed by dihydroorotase: TRUGW13939_07746.
4. (S)-Dihydroorotate <=> Orotate. (S)-Dihydroorotate + Quinone <=> Orotate + Hydroquinone (R01868, EC 1.3.5.2). Catalysed by dihydroorotate dehydrogenase: TRUGW13939_07776.
5. Orotate + 5-Phospho-alpha-D-ribose 1-diphosphate <=> Orotidine 5'-phosphate. Orotidine 5'-phosphate + Diphosphate <=> Orotate + 5-Phospho-alpha-D-ribose 1-diphosphate (R01870, EC 2.4.2.10). Catalysed by orotate phosphoribosyltransferase: TRUGW13939_07743.
6. Orotidine 5'-phosphate => UMP. Orotidine 5'-phosphate <=> UMP + CO2 (R00965, EC 4.1.1.23). Catalysed by orotidine-5'-phosphate decarboxylase: TRUGW13939_06217.

## Reaction sequence 2
1. UDP => dUDP. dUDP + Thioredoxin disulfide + H2O <=> Thioredoxin + UDP (R02018, EC 1.17.4.1). Catalysed by ribonucleoside-diphosphate reductase subunit M1: TRUGW13939_03481; ribonucleoside-diphosphate reductase subunit M2: TRUGW13939_06368.
2. dUDP <=> dUTP. ATP + dUDP <=> ADP + dUTP (R02331, EC 2.7.4.6). Catalysed by nucleoside-diphosphate kinase: TRUGW13939_08423.
3. dUTP => dUMP. dUTP + H2O <=> dUMP + Diphosphate (R02100, EC 3.6.1.23). Catalysed by dUTP diphosphatase: TRUGW13939_00396, TRUGW13939_06249.
4. dUMP => dTMP. dUMP + 5,10-Methylenetetrahydrofolate <=> Dihydrofolate + dTMP (R02101, EC 2.1.1.45). Catalysed by thymidylate synthase: TRUGW13939_09982.
5. dTMP => dTDP. ATP + dTMP <=> ADP + dTDP (R02094, EC 2.7.4.9). Catalysed by dTMP kinase: TRUGW13939_08427.
6. dTDP <=> dTTP. ATP + dTDP <=> ADP + dTTP (R02093, EC 2.7.4.6). Catalysed by nucleoside-diphosphate kinase: TRUGW13939_08423.

## Reaction sequence 3
1. UMP <=> UDP. ATP + UMP <=> ADP + UDP (R00158, EC 2.7.4.14). Catalysed by UMP-CMP kinase: TRUGW13939_09643.
2. UDP <=> UTP. ATP + UDP <=> ADP + UTP (R00156, EC 2.7.4.6). Catalysed by nucleoside-diphosphate kinase: TRUGW13939_08423.
3. UTP => CTP. ATP + UTP + Ammonia <=> ADP + Orthophosphate + CTP (R00571, EC 6.3.4.2). Catalysed by CTP synthase: TRUGW13939_00191, TRUGW13939_10577. Alternatively: ATP + UTP + L-Glutamine + H2O <=> ADP + Orthophosphate + CTP + L-Glutamate (R00573, EC 6.3.4.2). Catalysed by CTP synthase: TRUGW13939_00191, TRUGW13939_10577.
4. CTP <=> CDP. ATP + CDP <=> ADP + CTP (R00570, EC 2.7.4.6). Catalysed by nucleoside-diphosphate kinase: TRUGW13939_08423.

## Reaction sequence 4
1. ADP => dADP. dADP + Thioredoxin disulfide + H2O <=> Thioredoxin + ADP (R02017, EC 1.17.4.1). Catalysed by ribonucleoside-diphosphate reductase subunit M1: TRUGW13939_03481; ribonucleoside-diphosphate reductase subunit M2: TRUGW13939_06368.
2. dADP => dATP. ATP + dADP <=> ADP + dATP (R01137, EC 2.7.4.6). Catalysed by nucleoside-diphosphate kinase: TRUGW13939_08423.
3. New starting compound: GDP => dGDP. dGDP + Thioredoxin disulfide + H2O <=> GDP + Thioredoxin (R02019, EC 1.17.4.1). Catalysed by ribonucleoside-diphosphate reductase subunit M1: TRUGW13939_03481; ribonucleoside-diphosphate reductase subunit M2: TRUGW13939_06368.
4. dGDP => dGTP. ATP + dGDP <=> ADP + dGTP (R01857, EC 2.7.4.6). Catalysed by nucleoside-diphosphate kinase: TRUGW13939_08423.
5. New starting compound: CDP => dCDP. dCDP + Thioredoxin disulfide + H2O <=> Thioredoxin + CDP (R02024, EC 1.17.4.1). Catalysed by ribonucleoside-diphosphate reductase subunit M1: TRUGW13939_03481; ribonucleoside-diphosphate reductase subunit M2: TRUGW13939_06368.
6. dCDP <=> dCTP. ATP + dCDP <=> ADP + dCTP (R02326, EC 2.7.4.6). Catalysed by nucleoside-diphosphate kinase: TRUGW13939_08423.
7. New starting compound: UDP => dUDP. Reaction R02018 (TRUGW13939_03481, TRUGW13939_06368), as in step 1 of reaction sequence 2.
8. dUDP <=> dUTP. Reaction R02331 (TRUGW13939_08423), as in step 2 of reaction sequence 2.

## Further reactions
- 5,6-Dihydrouracil <=> 3-Ureidopropionate. 5,6-Dihydrouracil + H2O <=> 3-Ureidopropionate (R02269, EC 3.5.2.2). Catalysed by dihydropyrimidinase: TRUGW13939_00348, TRUGW13939_10448.
- (R)-5,6-Dihydrothymine <=> (R)-3-Ureidoisobutyrate. (R)-5,6-Dihydrothymine + H2O <=> (R)-3-Ureidoisobutyrate (R03055, EC 3.5.2.2). Catalysed by dihydropyrimidinase: TRUGW13939_00348, TRUGW13939_10448.
- 3-Oxopropanoate => 3-Hydroxypropanoate. 3-Hydroxypropanoate + NADP+ <=> 3-Oxopropanoate + NADPH + H+ (R09289, EC 1.1.1.-). Catalysed by 3-hydroxy acid dehydrogenase / malonic semialdehyde reductase: TRUGW13939_08085, TRUGW13939_05573.
- Uracil => UMP. UMP + Diphosphate <=> Uracil + 5-Phospho-alpha-D-ribose 1-diphosphate (R00966, EC 2.4.2.9). Catalysed by uracil phosphoribosyltransferase: TRUGW13939_07953, TRUGW13939_03958.
- Uridine => UMP. ATP + Uridine <=> ADP + UMP (R00964, EC 2.7.1.48). Catalysed by uridine kinase: TRUGW13939_06331.
- Uracil <=> Pseudouridine 5'-phosphate. Uracil + D-Ribose 5-phosphate <=> Pseudouridine 5'-phosphate + H2O (R01055, EC 4.2.1.70). Catalysed by pseudouridylate synthase / pseudouridine kinase: TRUGW13939_06037.
- Uridine => UMP. UTP + Uridine <=> UDP + UMP (R00967). Catalysed by uridine kinase: TRUGW13939_06331.
- Uridine => UMP. GTP + Uridine <=> GDP + UMP (R00968, EC 2.7.1.48). Catalysed by uridine kinase: TRUGW13939_06331.
- Uridine => UMP. ITP + Uridine <=> IDP + UMP (R00970). Catalysed by uridine kinase: TRUGW13939_06331.
- Uridine => Uracil. Uridine + H2O <=> Uracil + D-Ribose (R01080, EC 3.2.2.3). Catalysed by uridine nucleosidase: TRUGW13939_03721.
- Uridine => UMP. dGTP + Uridine <=> dGDP + UMP (R01880). Catalysed by uridine kinase: TRUGW13939_06331.
- Uridine => UMP. dTTP + Uridine <=> dTDP + UMP (R02097). Catalysed by uridine kinase: TRUGW13939_06331.
- Uridine => UMP. dCTP + Uridine <=> dCDP + UMP (R02327). Catalysed by uridine kinase: TRUGW13939_06331.
- Uridine => UMP. dUTP + Uridine <=> dUDP + UMP (R02332). Catalysed by uridine kinase: TRUGW13939_06331.
- UDP => UMP. UDP + H2O <=> UMP + Orthophosphate (R00155, EC 3.6.1.5). Catalysed by Golgi apyrase: TRUGW13939_05557.
- dUMP => dUDP. ATP + dUMP <=> ADP + dUDP (R02098, EC 2.7.4.9). Catalysed by dTMP kinase: TRUGW13939_08427.
- dUMP => Deoxyuridine. dUMP + H2O <=> Deoxyuridine + Orthophosphate (R02102, EC 3.1.3.89). Catalysed by 5'-deoxynucleotidase: TRUGW13939_04678, TRUGW13939_07607.
- dTMP => Thymidine. dTMP + H2O <=> Thymidine + Orthophosphate (R01569, EC 3.1.3.89). Catalysed by 5'-deoxynucleotidase: TRUGW13939_04678, TRUGW13939_07607.
- dTDP => dTMP. dTDP + H2O <=> dTMP + Orthophosphate (R02092, EC 3.6.1.5). Catalysed by Golgi apyrase: TRUGW13939_05557.
- dTTP => dTDP. dTTP + H2O <=> dTDP + Orthophosphate (R02095, EC 3.6.1.5). Catalysed by Golgi apyrase: TRUGW13939_05557.
- dTTP => dTMP. dTTP + H2O <=> dTMP + Diphosphate (R11323, EC 3.6.1.-). Catalysed by nucleoside triphosphate pyrophosphatase: TRUGW13939_09194.
- UTP => UDP. UTP + H2O <=> UDP + Orthophosphate (R00159, EC 3.6.1.5). Catalysed by Golgi apyrase: TRUGW13939_05557.
- UTP => UMP. UTP + H2O <=> UMP + Diphosphate (R00662, EC 3.6.1.-). Catalysed by nucleoside triphosphate pyrophosphatase: TRUGW13939_09194.
- CTP => CMP. CTP + H2O <=> CMP + Diphosphate (R00515, EC 3.6.1.-). Catalysed by nucleoside triphosphate pyrophosphatase: TRUGW13939_09194.
- Cytosine => Uracil. Cytosine + H2O <=> Uracil + Ammonia (R00974, EC 3.5.4.1). Catalysed by cytosine/creatinine deaminase: TRUGW13939_00444.
- Cytidine => CMP. ATP + Cytidine <=> ADP + CMP (R00513, EC 2.7.1.48). Catalysed by uridine kinase: TRUGW13939_06331.
- Cytidine => CMP. UTP + Cytidine <=> UDP + CMP (R00516). Catalysed by uridine kinase: TRUGW13939_06331.
- CMP <=> CDP. ATP + CMP <=> ADP + CDP (R00512, EC 2.7.4.14). Catalysed by UMP-CMP kinase: TRUGW13939_09643.
- CDP => CMP. CDP + H2O <=> CMP + Orthophosphate (R00514, EC 3.6.1.5). Catalysed by Golgi apyrase: TRUGW13939_05557.
- dCMP => dUMP. dCMP + H2O <=> dUMP + Ammonia (R01663, EC 3.5.4.12). Catalysed by dCMP deaminase: TRUGW13939_06084.
- dCMP => Deoxycytidine. dCMP + H2O <=> Deoxycytidine + Orthophosphate (R01664, EC 3.1.3.89). Catalysed by 5'-deoxynucleotidase: TRUGW13939_04678, TRUGW13939_07607.
- dCMP <=> dCDP. ATP + dCMP <=> ADP + dCDP (R01665, EC 2.7.4.14). Catalysed by UMP-CMP kinase: TRUGW13939_09643.
- 2'-Deoxy-5-hydroxymethylcytidine-5'-diphosphate => 2'-Deoxy-5-hydroxymethylcytidine-5'-triphosphate. 2'-Deoxy-5-hydroxymethylcytidine-5'-diphosphate + ATP <=> 2'-Deoxy-5-hydroxymethylcytidine-5'-triphosphate + ADP (R00139, EC 2.7.4.6). Catalysed by nucleoside-diphosphate kinase: TRUGW13939_08423.
- Deoxycytidine => Deoxyuridine. Deoxycytidine + H2O <=> Deoxyuridine + Ammonia (R02485, EC 3.5.4.5). Catalysed by cytidine deaminase: TRUGW13939_01018.
- Cytidine => CMP. GTP + Cytidine <=> GDP + CMP (R00517, EC 2.7.1.48). Catalysed by uridine kinase: TRUGW13939_06331.
- Cytidine => CMP. dATP + Cytidine <=> dADP + CMP (R01548). Catalysed by uridine kinase: TRUGW13939_06331.
- Cytidine => Uridine. Cytidine + H2O <=> Uridine + Ammonia (R01878, EC 3.5.4.5). Catalysed by cytidine deaminase: TRUGW13939_01018.
- Cytidine => CMP. dGTP + Cytidine <=> dGDP + CMP (R02091). Catalysed by uridine kinase: TRUGW13939_06331.
- Cytidine => CMP. dCTP + Cytidine <=> dCDP + CMP (R02371). Catalysed by uridine kinase: TRUGW13939_06331.
- Cytidine => CMP. dUTP + Cytidine <=> dUDP + CMP (R02372). Catalysed by uridine kinase: TRUGW13939_06331.
- CTP => CDP. CTP + H2O <=> CDP + Orthophosphate (R00569, EC 3.6.1.5). Catalysed by Golgi apyrase: TRUGW13939_05557.
- 5-Methylcytosine => Thymine. 5-Methylcytosine + H2O <=> Thymine + Ammonia (R01411, EC 3.5.4.1). Catalysed by cytosine/creatinine deaminase: TRUGW13939_00444.
- Pseudouridine => Pseudouridine 5'-phosphate. ATP + Pseudouridine <=> ADP + Pseudouridine 5'-phosphate (R03315, EC 2.7.1.83). Catalysed by pseudouridylate synthase / pseudouridine kinase: TRUGW13939_06037.

## Compounds on the reference map, across all species
UDP; DNA; RNA; CMP; CTP; L-Glutamine; UTP; Urea; beta-Alanine; UMP; Uracil; CDP; 5-Phospho-alpha-D-ribose 1-diphosphate; Carbamoyl phosphate; Thymine; Thymidine; 3-Oxopropanoate; dCMP; Orotate; Uridine; (S)-Dihydroorotate; dTDP; dTMP; dUMP; Cytosine; Malonate; 5,6-Dihydrouracil; N-Carbamoyl-L-aspartate; dCTP; dTTP; dUTP; Cytidine; Deoxyuridine; 2-Deoxy-D-ribose 1-phosphate; dCDP; Barbiturate; Deoxycytidine; 3',5'-Cyclic CMP; 3-Hydroxypropanoate; Orotidine 5'-phosphate; Pseudouridine 5'-phosphate; (R)-3-Amino-2-methylpropanoate; dUDP; 3'-UMP; Carbamate; Pseudouridine; Methylmalonate; 2',3'-Cyclic CMP; 2',3'-Cyclic UMP; 5-Methylcytosine; 3-Ureidopropionate; 5-Hydroxymethyldeoxycytidylate; 5-Methylbarbiturate; 3'-CMP; P1,P4-Bis(5'-uridyl) tetraphosphate; 2'-Deoxy-5-hydroxymethylcytidine-5'-diphosphate; 2'-Deoxy-5-hydroxymethylcytidine-5'-triphosphate; 3-Oxo-3-ureidopropanoate; (Z)-3-Ureidoacrylate peracid; (Z)-3-Peroxyaminoacrylate; Aminoacrylate; Ureidoacrylate; 3-Oxo-3-ureidoisobutyrate; (R)-5,6-Dihydrothymine; (R)-3-Ureidoisobutyrate; 3',5'-Cyclic UMP

Name of this pathway: Pyrimidine metabolism - Talaromyces rugulosus
KEGG pathway trg00240
Class: Metabolism > Nucleotide metabolism

## Modules complete in this genome
- De novo pyrimidine biosynthesis, glutamine (+ PRPP) => UMP (M00051)
- Pyrimidine ribonucleotide biosynthesis, UMP => UDP/UTP,CDP/CTP (M00052)
- Deoxyribonucleotide biosynthesis, ADP/GDP/CDP/UDP => dATP/dGTP/dCTP/dUTP (M00053)
- Pyrimidine deoxyribonucleotide biosynthesis, UDP => dTTP (M00938)

## Related pathways
- Pentose phosphate pathway; Arginine biosynthesis; Alanine, aspartate and glutamate metabolism; Valine, leucine and isoleucine degradation; beta-Alanine metabolism
